Organism: Zymomonas mobilis subsp. mobilis ZM4 = ATCC 31821. Proteins placed by automatic annotation (unreviewed entries).

Sub-pathway: UDP-alpha-D-glucuronate from UDP-alpha-D-glucose
Step 1 of 1: UDP-glucose 6-dehydrogenase (EC 1.1.1.22). Genes: ZMO0819 (Q5NPB7)
  UDP-alpha-D-glucose + 2 NAD(+) + H2O = UDP-alpha-D-glucuronate + 2 NADH + 3 H(+) [RHEA:23596]

Pathway: UDP-alpha-D-glucuronate biosynthesis (nucleotide-sugar biosynthesis) in Zymomonas mobilis subsp. mobilis ZM4 = ATCC 31821.
